Metabolic network rhea_CANAL of Candida albicans (strain SC5314 / ATCC MYA-2876) (Yeast): one group of reactions.

- serine--tRNA ligase: tRNA(Ser) + ATP + L-serine <=> L-seryl-tRNA(Ser) + diphosphate + AMP [generic compartment 1]. Genes: SES1
- alanine--tRNA ligase: tRNA(Ala) + L-alanine + ATP <=> diphosphate + AMP + L-Alanyl-tRNA(Ala) [generic compartment 1]. Genes: ALA1

Group: Ligases: forming carbon-oxygen bonds (EC 6.1)
